Gut microbiome atlas model msp_1428: Valine, leucine and isoleucine biosynthesis
Organism: unclassified Lachnospiraceae (metagenomic species pangenome msp_1428)
7 reactions.
The model file names no subsystems; reactions are grouped by the subsystem or pathway that their identifiers have in BiGG, VMH, KEGG or MetaCyc, so a group may be only a fragment of its pathway.

- NADH + CO2 + 2-Oxobutyrate ⇌ NAD + D-erythro-3-Methylmalate in the cytosol. rxn00735 (EC 1.1.1.85), no gene assigned.
- H2O + Citraconate ⇌ D-erythro-3-Methylmalate in the cytosol. rxn02751, no gene assigned.
- D-Citramalate ⇌ H2O + Citraconate in the cytosol. (R)-2-Methylmalate hydro-lyase (EC 4.2.1.35), no gene assigned.
- 2-Isopropylmalate ⇌ H2O + 2-Isopropylmaleate in the cytosol. 2-Isopropylmalate hydro-lyase (EC 4.2.1.33), no gene assigned.
- 3-Isopropylmalate ⇌ H2O + 2-Isopropylmaleate in the cytosol. 3-Isopropylmalate hydro-lyase (EC 4.2.1.33), no gene assigned.
- NAD + 3-Isopropylmalate ⇌ NADH + H+ + 2-isopropyl-3-oxosuccinate in the cytosol. 3-Isopropylmalate:NAD+ oxidoreductase (EC 1.1.1.85), no gene assigned.
- Pyruvate + H+ + 2-Oxobutyrate → CO2 + 2-Aceto-2-hydroxybutanoate in the cytosol. 2-aceto-2-hydroxybutanoate synthase (EC 4.1.3.18), no gene assigned.